Thiamine metabolism - Pseudomonas veronii
KEGG pathway pvr00730
Organism: Pseudomonas veronii (Prokaryotes > Bacteria > other Gammaproteobacteria > Pseudomonas)
The steps and any description are KEGG's general ones. This genome's genes are matched to them by orthology.
Class: Metabolism > Metabolism of cofactors and vitamins

Thiamine biosynthesis, prokaryotes, AIR (+ DXP/glycine) => TMP/TPP (module M00895, partly present)
1. Sulfur-carrier protein => Adenylyl-[sulfur-carrier protein]. Reaction R07459. No gene is listed for this step.
2. Adenylyl-[sulfur-carrier protein] => Thiocarboxy-[sulfur-carrier protein]. [Enzyme]-S-sulfanylcysteine + Adenylyl-[sulfur-carrier protein] + Reduced acceptor <=> AMP + Thiocarboxy-[sulfur-carrier protein] + [Enzyme]-cysteine + Acceptor (R07461, EC 2.8.1.4). Catalysed by tRNA uracil 4-sulfurtransferase: PverR02_01780.
3. New starting compound: Glycine => Iminoglycine. Glycine + Oxygen <=> Iminoglycine + Hydrogen peroxide (R07463, EC 1.4.3.19). Catalysed by glycine oxidase: PverR02_04150.
4. 1-Deoxy-D-xylulose 5-phosphate + Iminoglycine + Thiocarboxy-[sulfur-carrier protein] => 2-[(2R,5Z)-2-Carboxy-4-methylthiazol-5(2H)-ylidene]ethyl phosphate. 1-Deoxy-D-xylulose 5-phosphate + Iminoglycine + Thiocarboxy-[sulfur-carrier protein] <=> 2-[(2R,5Z)-2-Carboxy-4-methylthiazol-5(2H)-ylidene]ethyl phosphate + Sulfur-carrier protein + 2 H2O (R10247, EC 2.8.1.10). Catalysed by thiazole synthase: PverR02_29590.
5. 2-[(2R,5Z)-2-Carboxy-4-methylthiazol-5(2H)-ylidene]ethyl phosphate => 2-(2-Carboxy-4-methylthiazol-5-yl)ethyl phosphate. Reaction R09977. No gene is listed for this step.
6. New starting compound: Aminoimidazole ribotide => 4-Amino-2-methyl-5-(phosphooxymethyl)pyrimidine. Aminoimidazole ribotide + S-Adenosyl-L-methionine <=> 4-Amino-2-methyl-5-(phosphooxymethyl)pyrimidine + 5'-Deoxyadenosine + L-Methionine + Formate + CO (R03472, EC 4.1.99.17). Catalysed by phosphomethylpyrimidine synthase: PverR02_02495.
7. 4-Amino-2-methyl-5-(phosphooxymethyl)pyrimidine => 4-Amino-5-hydroxymethyl-2-methylpyrimidine diphosphate. ATP + 4-Amino-2-methyl-5-(phosphooxymethyl)pyrimidine <=> ADP + 4-Amino-5-hydroxymethyl-2-methylpyrimidine diphosphate (R04509, EC 2.7.4.7). Catalysed by hydroxymethylpyrimidine/phosphomethylpyrimidine kinase: PverR02_27635.
8. 4-Amino-5-hydroxymethyl-2-methylpyrimidine diphosphate + 2-(2-Carboxy-4-methylthiazol-5-yl)ethyl phosphate => Thiamin monophosphate. 4-Amino-5-hydroxymethyl-2-methylpyrimidine diphosphate + 2-(2-Carboxy-4-methylthiazol-5-yl)ethyl phosphate <=> Thiamin monophosphate + Diphosphate + CO2 (R10712, EC 2.5.1.3). Catalysed by thiamine-phosphate pyrophosphorylase: PverR02_27640.
9. Thiamin monophosphate => Thiamin diphosphate. ATP + Thiamin monophosphate <=> ADP + Thiamin diphosphate (R00617, EC 2.7.4.16). Catalysed by thiamine-monophosphate kinase: PverR02_28080.

Thiamine salvage pathway, HMP/HET => TMP (module M00899, partly present)
1. 5-(2-Hydroxyethyl)-4-methylthiazole => 4-Methyl-5-(2-phosphooxyethyl)thiazole. Reaction R04448. No gene is listed for this step.
2. New starting compound: 4-Amino-5-hydroxymethyl-2-methylpyrimidine => 4-Amino-2-methyl-5-(phosphooxymethyl)pyrimidine. ATP + 4-Amino-5-hydroxymethyl-2-methylpyrimidine <=> ADP + 4-Amino-2-methyl-5-(phosphooxymethyl)pyrimidine (R03471, EC 2.7.1.49). Catalysed by hydroxymethylpyrimidine/phosphomethylpyrimidine kinase: PverR02_27635.
3. 4-Amino-2-methyl-5-(phosphooxymethyl)pyrimidine => 4-Amino-5-hydroxymethyl-2-methylpyrimidine diphosphate. Reaction R04509 (PverR02_27635), as in step 7 of module M00895.
4. 4-Amino-5-hydroxymethyl-2-methylpyrimidine diphosphate + 4-Methyl-5-(2-phosphooxyethyl)thiazole => Thiamin monophosphate. 4-Amino-5-hydroxymethyl-2-methylpyrimidine diphosphate + 4-Methyl-5-(2-phosphooxyethyl)thiazole <=> Diphosphate + Thiamin monophosphate (R03223, EC 2.5.1.3). Catalysed by thiamine-phosphate pyrophosphorylase: PverR02_27640.

Further reactions
- Thiamin monophosphate => Thiamine. Thiamin monophosphate + H2O <=> Thiamine + Orthophosphate (R02135, EC 3.1.3.100). Catalysed by ribosome biogenesis GTPase / thiamine phosphate phosphatase: PverR02_02585.
- Thiamin diphosphate => Thiamin monophosphate. Thiamin diphosphate + H2O <=> Thiamin monophosphate + Orthophosphate (R00615, EC 3.6.1.-). Catalysed by ribosome biogenesis GTPase / thiamine phosphate phosphatase: PverR02_02585.
- Thiamin diphosphate => Thiamin triphosphate. Thiamin diphosphate + ADP <=> Thiamin triphosphate + AMP (R11319, EC 2.7.4.3). Catalysed by adenylate kinase: PverR02_06415.
- D-Glyceraldehyde 3-phosphate + Pyruvate => 1-Deoxy-D-xylulose 5-phosphate. Pyruvate + D-Glyceraldehyde 3-phosphate <=> 1-Deoxy-D-xylulose 5-phosphate + CO2 (R05636, EC 2.2.1.7). Catalysed by 1-deoxy-D-xylulose-5-phosphate synthase: PverR02_28055.
- [Enzyme]-cysteine + L-Cysteine => [Enzyme]-S-sulfanylcysteine. [Enzyme]-cysteine + L-Cysteine <=> [Enzyme]-S-sulfanylcysteine + L-Alanine (R07460, EC 2.8.1.7). Catalysed by cysteine desulfurase: PverR02_10185, PverR02_25665.
